Cilk1
Organism: Rattus norvegicus (translated from human by orthology)
Identifier: Q62726
Protein name: Serine/threonine-protein kinase ICK

Regulation collected from pathway and interaction resources:
- Dephosphorylation at Thr157 by Ppp5c [SIGNOR; PMID 16954377]; Ppp2ca [SIGNOR; PMID 15988018]
- Phosphorylation at Thr157 by Cdk7 [HPRD, KEA, PhosphoSite, phosphoELM; PMID 10699974, 15988018]; Cdk20 [HPRD, KEA, PhosphoSite, SIGNOR, phosphoELM; PMID 16954377, 15988018]; Ppp2ca [SIGNOR; PMID 15988018]; A0A8I5ZS45 [KEA, SIGNOR; PMID 16954377]; Ppp2cal1 [SIGNOR; PMID 15988018]
- Dephosphorylation at Tyr159 by Ppp2ca [SIGNOR; PMID 15988018]
- Phosphorylation at Tyr159 by Ppp2ca [SIGNOR; PMID 15988018]; Cilk1 [SIGNOR; PMID 15988018]; Cilk1 [PhosphoSite, SIGNOR; PMID 15988018]; Ppp2cal1 [SIGNOR; PMID 15988018]